L-threonine biosynthesis in [Clostridium] scindens ATCC 35704

Class: Amino-acid biosynthesis. Proteins placed by automatic annotation (unreviewed entries).

Sub-pathway: L-threonine from L-aspartate
Step 1 of 5: aspartate kinase (EC 2.7.2.4). Genes: yclM (HDCHBGLK_03060, B0NAL0), lysC_1 (HDCHBGLK_00025, B0NJL0), lysC_2 (HDCHBGLK_03727, A0A494WY18)
  L-aspartate + ATP = 4-phospho-L-aspartate + ADP [RHEA:23776]
Step 3 of 5: homoserine dehydrogenase (EC 1.1.1.3). Genes: hom_2 (HDCHBGLK_03404, B0NCH6), hom_1 (HDCHBGLK_00027, B0NJK8)
  L-homoserine + NADP(+) = L-aspartate 4-semialdehyde + NADPH + H(+) [RHEA:15761]
